A KEGG organism pathway
Organism: Sulfobacillus thermotolerans (Prokaryotes > Bacteria > Clostridia > Sulfobacillus)
Derived from the reference map by orthology, which does not show that the pathway is active here.

Reactions:
3-Oxo-OPC8-CoA => OPC6-CoA. OPC6-CoA + Acetyl-CoA <=> CoA + 3-Oxo-OPC8-CoA (R07891, EC 2.3.1.16). Catalysed by acetyl-CoA acyltransferase: BXT84_07390.
3-Oxo-OPC6-CoA => OPC4-CoA. OPC4-CoA + Acetyl-CoA <=> CoA + 3-Oxo-OPC6-CoA (R07895, EC 2.3.1.16). Catalysed by acetyl-CoA acyltransferase: BXT84_07390.
3-Oxo-OPC4-CoA => (+)-7-Isojasmonic acid CoA. (+)-7-Isojasmonic acid CoA + Acetyl-CoA <=> CoA + 3-Oxo-OPC4-CoA (R07899, EC 2.3.1.16). Catalysed by acetyl-CoA acyltransferase: BXT84_07390.

Name of this pathway: alpha-Linolenic acid metabolism - Sulfobacillus thermotolerans
KEGG pathway sthr00592
Class: Metabolism > Lipid metabolism
